# Taurine and hypotaurine metabolism - Trueperella bialowiezensis
KEGG pathway tbw00430
Organism: Trueperella bialowiezensis (Prokaryotes > Bacteria > Actinomycetota > Trueperella)
Derived from the reference map by orthology, which does not show that the pathway is active here.
Class: Metabolism > Metabolism of other amino acids

Phosphate acetyltransferase-acetate kinase pathway, acetyl-CoA => acetate (module M00579, complete in this genome):
1. Acetyl-CoA <=> Acetyl phosphate. Acetyl-CoA + Orthophosphate <=> CoA + Acetyl phosphate (R00230, EC 2.3.1.8). Catalysed by phosphate acetyltransferase: pta (NCTC13354_00473).
2. Acetyl phosphate <=> Acetate. ATP + Acetate <=> ADP + Acetyl phosphate (R00315, EC 2.7.2.1). Catalysed by acetate kinase: ackA (NCTC13354_00474).

Further reactions:
  L-Alanine <=> Pyruvate. L-Alanine + NAD+ + H2O <=> Pyruvate + Ammonia + NADH + H+ (R00396, EC 1.4.1.1). Catalysed by alanine dehydrogenase: ald (NCTC13354_01137).

Modules complete in this genome:
  Phosphate acetyltransferase-acetate kinase pathway, acetyl-CoA => acetate (M00579)
